# Nucleocytoplasmic transport - Odobenus rosmarus divergens (Pacific walrus)
KEGG pathway oro03013
Organism: Odobenus rosmarus divergens (Pacific walrus) (Eukaryotes > Animals > Mammals > Carnivora)
Genes are placed on KEGG's reference pathway by orthology. The organism may not use every step.
Class: Genetic Information Processing > Translation

The exchange of molecules between the nucleus and cytoplasm is mediated through nuclear pore complexes (NPCs) embedded in the nuclear envelope. The NPC is composed of highly conserved, distinct structural modules: the inner pore ring, the cytoplasmic and nuclear rings as well as the cytoplasmic filaments and the nuclear basket. Nuclear transport receptors (e.g. importins and exportins) mediate translocation of cargos through the NPC. Cargo proteins harbouring a nuclear export signal (NES) bind to exportins and Ran-GTP to form an export complex in the nucleoplasm. Nuclear export of bulk mRNA is provided by the non-karyopherin transport proteins TAP-p15 in a Ran-GTP-independent manner. Several EJC factors are known to function in mRNA export.

Genes
  101365854: LOW QUALITY PROTEIN: elongation factor 1-alpha 1-like [K03231]
  101367712: elongation factor 1-alpha-like [K03231]
  101370225: elongation factor 1-alpha 1-like [K03231]
  101371587: elongation factor 1-alpha 1-like [K03231]
  EEF1A2 (101383508): elongation factor 1-alpha 2 isoform X1 [K03231]
  SENP2 (101368844): sentrin-specific protease 2 [K03345; EC 3.4.22.68]
  NMD3 (101362242): 60S ribosomal export protein NMD3 [K07562]
  RAN (101372654): GTP-binding nuclear protein Ran [K07936]
  101376604: GTP-binding nuclear protein Ran [K07936]
  101386485: LOW QUALITY PROTEIN: GTP-binding nuclear protein Ran-like [K07936]
  TPR (101376535): nucleoprotein TPR [K09291]
  UBE2I (101383876): SUMO-conjugating enzyme UBC9 isoform X1 [K10577]
  SUMO1 (101362493): small ubiquitin-related modifier 1 [K12160]
  101363339: small ubiquitin-related modifier 1-like isoform X1 [K12160]
  101363366: small ubiquitin-related modifier 2-like isoform X1 [K12160]
  SUMO2 (101364158): small ubiquitin-related modifier 2 isoform X1 [K12160]
  101370219: small ubiquitin-related modifier 2-like isoform X1 [K12160]
  101373164: small ubiquitin-related modifier 2-like isoform X1 [K12160]
  101377981: small ubiquitin-related modifier 2-like isoform X1 [K12160]
  101381898: small ubiquitin-related modifier 2-like [K12160]
  101383883: small ubiquitin-related modifier 1-like [K12160]
  SUMO3 (101383896): small ubiquitin-related modifier 3 isoform X1 [K12160]
  RANBP2 (101385181): E3 SUMO-protein ligase RanBP2 isoform X1 [K12172; EC 2.3.2.-]
  DDX39B (101366446): spliceosome RNA helicase DDX39B isoform X3 [K12812; EC 5.6.2.7]
  ACIN1 (101365802): apoptotic chromatin condensation inducer in the nucleus isoform X1 [K12875]
  RBM8A (101378914): RNA-binding protein 8A isoform X1 [K12876]
  MAGOH (101368335): protein mago nashi homolog [K12877]
  MAGOHB (101382477): protein mago nashi homolog 2 isoform X1 [K12877]
  THOC1 (101385430): THO complex subunit 1 [K12878]
  THOC2 (101366292): THO complex subunit 2 [K12879]
  THOC3 (101362634): THO complex subunit 3 [K12880]
  ALYREF (101378175): THO complex subunit 4 [K12881]
  NCBP1 (101375407): nuclear cap-binding protein subunit 1 [K12882]
  NCBP2 (101365546): nuclear cap-binding protein subunit 2 isoform X1 [K12883]
  101376864: nuclear cap-binding protein subunit 2-like isoform X1 [K12883]
  EIF4A3 (101368350): eukaryotic initiation factor 4A-III [K13025; EC 5.6.2.7]
  PNN (101376324): pinin isoform X1 [K13114]
  SNUPN (101375876): snurportin-1 isoform X2 [K13151]
  101376302: LOW QUALITY PROTEIN: serine/arginine repetitive matrix protein 1-like [K13171]
  SRRM1 (101377555): serine/arginine repetitive matrix protein 1 [K13171]
  THOC5 (101380093): THO complex subunit 5 homolog [K13174]
  THOC6 (101383201): THO complex subunit 6 homolog isoform X2 [K13175]
  THOC7 (101373672): THO complex subunit 7 homolog isoform X2 [K13176]
  SEC13 (101368765): protein SEC13 homolog isoform X1 [K14004]
  101364769: nuclear RNA export factor 2-like [K14284]
  101365073: uncharacterized protein LOC101365073 [K14284]
  NXF1 (101378805): nuclear RNA export factor 1 [K14284]
  NXF3 (101385673): nuclear RNA export factor 3 [K14284]
  NXT2 (101371188): NTF2-related export protein 2 isoform X2 [K14285]
  NXT1 (101383968): NTF2-related export protein 1 [K14285]
  XPOT (101362099): exportin-T [K14288]
  XPO5 (101386404): exportin-5 [K14289]
  XPO1 (101380184): exportin-1 [K14290]
  PHAX (101372442): phosphorylated adapter RNA export protein [K14291]
  KPNB1 (101375530): importin subunit beta-1 isoform X1 [K14293]
  PYM1 (101381841): partner of Y14 and mago [K14294]
  NUP50 (101364069): nuclear pore complex protein Nup50 [K14295]
  NUP153 (101375956): nuclear pore complex protein Nup153 isoform X1 [K14296]
  NUP98 (101385936): nuclear pore complex protein Nup98-Nup96 isoform X1 [K14297]
  101367436: LOW QUALITY PROTEIN: mRNA export factor-like [K14298]
  RAE1 (101375257): mRNA export factor [K14298]
  SEH1L (101382645): nucleoporin SEH1 isoform X1 [K14299]
  NUP133 (101371499): nuclear pore complex protein Nup133 [K14300]
  NUP107 (101383312): nuclear pore complex protein Nup107 isoform X1 [K14301]
  NUP37 (101385450): nucleoporin Nup37 isoform X1 [K14302]
  NUP160 (101370895): nuclear pore complex protein Nup160 [K14303]
  NUP85 (101379275): nuclear pore complex protein Nup85 [K14304]
  NUP43 (101371296): nucleoporin Nup43 [K14305]
  NUP62 (101367387): nuclear pore glycoprotein p62 [K14306]
  101372453: nuclear pore glycoprotein p62-like [K14306]
  NUP62CL (101375041): nucleoporin-62 C-terminal-like protein [K14306]
  NUP58 (101375010): nucleoporin p58\/p45 isoform X1 [K14307]
  NUP54 (101378858): nucleoporin p54 isoform X2 [K14308]
  NUP93 (101373414): nuclear pore complex protein Nup93 isoform X1 [K14309]
  NUP205 (101363144): nuclear pore complex protein Nup205 [K14310]
  NUP188 (101380254): nucleoporin NUP188 homolog [K14311]
  NUP155 (101385909): nuclear pore complex protein Nup155 [K14312]
  NUP35 (101367297): nucleoporin NUP53 isoform X1 [K14313]
  NUP210L (101368831): nuclear pore membrane glycoprotein 210-like [K14314]
  NUP210 (101382973): nuclear pore membrane glycoprotein 210 [K14314]
  NDC1 (101369813): nucleoporin NDC1 isoform X1 [K14315]
  101367539: nuclear envelope pore membrane protein POM 121C [K14316]
  POM121L2 (101383736): POM121-like protein 2 [K14316]
  NUP214 (101368862): nuclear pore complex protein Nup214 [K14317]
  NUP88 (101363696): nuclear pore complex protein Nup88 [K14318]
  RANGAP1 (101362210): ran GTPase-activating protein 1 [K14319]
  AAAS (101368638): aladin isoform X1 [K14320]
  NUP42 (101380373): nucleoporin-like protein 2 [K14321]
  CASC3 (101383828): protein CASC3 [K14323]
  SAP18 (101383478): histone deacetylase complex subunit SAP18 [K14324]
  RNPS1 (101374984): RNA-binding protein with serine-rich domain 1 isoform X1 [K14325]
  UPF1 (101380112): regulator of nonsense transcripts 1 [K14326; EC 5.6.2.5, 5.6.2.3]
  UPF2 (101365022): regulator of nonsense transcripts 2 [K14327]
  UPF3B (101366498): regulator of nonsense transcripts 3B isoform X1 [K14328]
  UPF3A (101372623): regulator of nonsense transcripts 3A [K14328]
  KPNA6 (101367770): importin subunit alpha-7 [K15042]
  KPNA5 (101383659): importin subunit alpha-6 [K15042]
  KPNA7 (101370757): importin subunit alpha-8 [K15043]
  101375451: LOW QUALITY PROTEIN: importin subunit alpha-1-like [K15043]
  101380686: LOW QUALITY PROTEIN: importin subunit alpha-8-like [K15043]
  KPNA2 (101381089): importin subunit alpha-1 [K15043]
  TNPO3 (101382126): transportin-3 [K15436]
  CSE1L (101384008): exportin-2 (importin alpha re-exporter) [K18423]
  XPO7 (101378847): exportin-7 [K18460]
  DDX19B (101381990): ATP-dependent RNA helicase DDX19B isoform X2 [K18655; EC 5.6.2.7]
  DDX19A (101382660): ATP-dependent RNA helicase DDX19A isoform X1 [K18655; EC 5.6.2.7]
  GLE1 (101385435): nucleoporin GLE1 [K18723]
  TNPO2 (101369412): transportin-2 isoform X1 [K18727]
  TNPO1 (101383202): transportin-1 isoform X1 [K18752]
  IPO8 (101384642): importin-8 isoform X1 [K18755]
  IPO4 (101379326): importin-4 [K20221]
  IPO5 (101379436): importin-5 isoform X1 [K20222]
  IPO7 (101385246): importin-7 isoform X1 [K20223]
  IPO9 (101366534): importin-9 [K20224]
  TMEM33 (101376985): transmembrane protein 33 [K20724]
  KPNA4 (101364315): importin subunit alpha-4/3 [K23583]
  KPNA3 (101380777): importin subunit alpha-4/3 [K23583]
  KPNA1 (101383999): importin subunit alpha-5 [K23940]
  RANBP17 (101380726): ran-binding protein 17 [K24115]
  AHCTF1 (101386672): protein ELYS [K25129]
  IPO11 (101362296): importin-11 [K25201]
  XPO4 (101384054): exportin-4 [K25203]
  XPO6 (101374085): exportin-6 [K25204]
